# Alanine, aspartate and glutamate metabolism - Dechloromonas sp. HYN0024
KEGG pathway dey00250
Organism: Dechloromonas sp. HYN0024 (Prokaryotes > Bacteria > Betaproteobacteria > Dechloromonas)
The steps and any description are KEGG's general ones. This genome's genes are matched to them by orthology.
Class: Metabolism > Amino acid metabolism

Reactions:
  Succinate semialdehyde => Succinate. Succinate semialdehyde + NAD+ + H2O <=> Succinate + NADH + H+ (R00713, EC 1.2.1.16). Catalysed by succinate-semialdehyde dehydrogenase / glutarate-semialdehyde dehydrogenase: HYN24_13885.
  Succinate semialdehyde => Succinate. Succinate semialdehyde + NADP+ + H2O <=> Succinate + NADPH + H+ (R00714, EC 1.2.1.16, 1.2.1.79). Catalysed by succinate-semialdehyde dehydrogenase / glutarate-semialdehyde dehydrogenase: HYN24_13885.
  L-Glutamate <=> Ammonia + 2-Oxoglutarate. L-Glutamate + NAD+ + H2O <=> 2-Oxoglutarate + Ammonia + NADH + H+ (R00243, EC 1.4.1.3). Catalysed by glutamate dehydrogenase (NAD(P)+): HYN24_06370.
  L-Glutamate <=> Ammonia + 2-Oxoglutarate. L-Glutamate + NADP+ + H2O <=> 2-Oxoglutarate + Ammonia + NADPH + H+ (R00248, EC 1.4.1.13, 1.4.1.3). Catalysed by glutamate dehydrogenase (NAD(P)+): HYN24_06370; glutamate synthase (NADPH) large chain: HYN24_01100; glutamate synthase (NADPH) small chain: HYN24_01105.
  L-Glutamine + 2-Oxoglutarate => L-Glutamate. 2 L-Glutamate + NADP+ <=> L-Glutamine + 2-Oxoglutarate + NADPH + H+ (R00114, EC 1.4.1.13). Catalysed by glutamate synthase (NADPH) large chain: HYN24_01100; glutamate synthase (NADPH) small chain: HYN24_01105.
  L-Glutamate => L-Glutamine. ATP + L-Glutamate + Ammonia <=> ADP + Orthophosphate + L-Glutamine (R00253, EC 6.3.1.2). Catalysed by glutamine synthetase: glnA (HYN24_13945).
  L-Glutamine => Ammonia + L-Glutamate. L-Glutamine + H2O <=> L-Glutamate + Ammonia (R00256, EC 6.3.5.5). Catalysed by carbamoyl-phosphate synthase large subunit: HYN24_11245; carbamoyl-phosphate synthase small subunit: HYN24_11250.
  L-Glutamine => Carbamoyl phosphate. 2 ATP + L-Glutamine + HCO3- + H2O <=> 2 ADP + Orthophosphate + L-Glutamate + Carbamoyl phosphate (R00575, EC 6.3.5.5). Catalysed by carbamoyl-phosphate synthase large subunit: HYN24_11245; carbamoyl-phosphate synthase small subunit: HYN24_11250.
  L-Glutamine => D-Glucosamine 6-phosphate. L-Glutamine + D-Fructose 6-phosphate <=> L-Glutamate + D-Glucosamine 6-phosphate (R00768, EC 2.6.1.16). Catalysed by glutamine---fructose-6-phosphate transaminase (isomerizing): glmS (HYN24_14700).
  L-Glutamine => 5-Phosphoribosylamine. 5-Phosphoribosylamine + Diphosphate + L-Glutamate <=> L-Glutamine + 5-Phospho-alpha-D-ribose 1-diphosphate + H2O (R01072, EC 2.4.2.14). Catalysed by amidophosphoribosyltransferase: HYN24_11450.
  L-Alanine <=> Pyruvate. L-Alanine + 2-Oxoglutarate <=> Pyruvate + L-Glutamate (R00258, EC 2.6.1.2). Catalysed by alanine-synthesizing transaminase: HYN24_06525.
  L-Aspartate => Oxaloacetate. L-Aspartate + H2O + Oxygen <=> Oxaloacetate + Ammonia + Hydrogen peroxide (R00357, EC 1.4.3.16). Catalysed by L-aspartate oxidase: HYN24_07145.
  L-Aspartate => N6-(1,2-Dicarboxyethyl)-AMP. GTP + IMP + L-Aspartate <=> GDP + Orthophosphate + N6-(1,2-Dicarboxyethyl)-AMP (R01135, EC 6.3.4.4). Catalysed by adenylosuccinate synthase: HYN24_05365.
  N6-(1,2-Dicarboxyethyl)-AMP => Fumarate. N6-(1,2-Dicarboxyethyl)-AMP <=> Fumarate + AMP (R01083, EC 4.3.2.2). Catalysed by adenylosuccinate lyase: HYN24_11855.
  L-Aspartate => N-Carbamoyl-L-aspartate. Carbamoyl phosphate + L-Aspartate <=> Orthophosphate + N-Carbamoyl-L-aspartate (R01397, EC 2.1.3.2). Catalysed by aspartate carbamoyltransferase catalytic subunit: HYN24_14540.
  N-(L-Arginino)succinate => Fumarate. N-(L-Arginino)succinate <=> Fumarate + L-Arginine (R01086, EC 4.3.2.1). Catalysed by argininosuccinate lyase: argH (HYN24_13540).
